A KEGG organism pathway
Organism: Flammeovirga pectinis (Prokaryotes > Bacteria > Bacteroidota > Flammeovirga)
Projected from a reference pathway through KEGG orthologs, so not all of it need apply to this organism.
Only part of this genome's gene assignments is listed here.

[Reactions]
  UDP-N-acetyl-alpha-D-glucosamine => UDP-N-acetyl-3-(1-carboxyvinyl)-D-glucosamine. Phosphoenolpyruvate + UDP-N-acetyl-alpha-D-glucosamine <=> UDP-N-acetyl-3-(1-carboxyvinyl)-D-glucosamine + Orthophosphate (R00660, EC 2.5.1.7). Catalysed by UDP-N-acetylglucosamine 1-carboxyvinyltransferase: murA (EI427_13400).
  UDP-N-acetylmuramoyl-L-alanine => UDP-N-acetylmuramoyl-L-alanyl-D-glutamate. ATP + UDP-N-acetylmuramoyl-L-alanine + D-Glutamate <=> ADP + Orthophosphate + UDP-N-acetylmuramoyl-L-alanyl-D-glutamate (R02783, EC 6.3.2.9). Catalysed by UDP-N-acetylmuramoylalanine--D-glutamate ligase: murD (EI427_10620).
  UDP-N-acetylmuramoyl-L-alanyl-gamma-D-glutamyl-L-lysine + D-Alanyl-D-alanine => UDPMurNAc(oyl-L-Ala-D-gamma-Glu-L-Lys-D-Ala-D-Ala). ATP + UDP-N-acetylmuramoyl-L-alanyl-gamma-D-glutamyl-L-lysine + D-Alanyl-D-alanine <=> ADP + Orthophosphate + UDPMurNAc(oyl-L-Ala-D-gamma-Glu-L-Lys-D-Ala-D-Ala) (R04573, EC 6.3.2.10). Catalysed by UDP-N-acetylmuramoyl-tripeptide--D-alanyl-D-alanine ligase: murF (EI427_07235).
  MurAc(oyl-L-Ala-D-gamma-Glu-L-Lys-D-Ala-D-Ala)-diphospho-undecaprenol => Undecaprenyl-diphospho-N-acetylmuramoyl-(N-acetylglucosamine)-L-alanyl-gamma-D-glutamyl-L-lysyl-D-alanyl-D-alanine. MurAc(oyl-L-Ala-D-gamma-Glu-L-Lys-D-Ala-D-Ala)-diphospho-undecaprenol + UDP-N-acetyl-alpha-D-glucosamine <=> Undecaprenyl-diphospho-N-acetylmuramoyl-(N-acetylglucosamine)-L-alanyl-gamma-D-glutamyl-L-lysyl-D-alanyl-D-alanine + UDP (R05662, EC 2.4.1.227). Catalysed by UDP-N-acetylglucosamine--N-acetylmuramyl-(pentapeptide) pyrophosphoryl-undecaprenol N-acetylglucosamine transferase: murG (EI427_02415).
  UDP-N-acetylmuramoyl-L-alanyl-gamma-D-glutamyl-meso-2,6-diaminopimelate + D-Alanyl-D-alanine => UDP-N-acetylmuramoyl-L-alanyl-D-glutamyl-6-carboxy-L-lysyl-D-alanyl-D-alanine. ATP + UDP-N-acetylmuramoyl-L-alanyl-gamma-D-glutamyl-meso-2,6-diaminopimelate + D-Alanyl-D-alanine <=> ADP + Orthophosphate + UDP-N-acetylmuramoyl-L-alanyl-D-glutamyl-6-carboxy-L-lysyl-D-alanyl-D-alanine (R04617, EC 6.3.2.10). Catalysed by UDP-N-acetylmuramoyl-tripeptide--D-alanyl-D-alanine ligase: murF.
  Undecaprenyl-diphospho-N-acetylmuramoyl-L-alanyl-D-glutamyl-meso-2,6-diaminopimeloyl-D-alanyl-D-alanine => Undecaprenyl-diphospho-N-acetylmuramoyl-(N-acetylglucosamine)-L-alanyl-D-glutamyl-meso-2,6-diaminopimeloyl-D-alanyl-D-alanine. Undecaprenyl-diphospho-N-acetylmuramoyl-L-alanyl-D-glutamyl-meso-2,6-diaminopimeloyl-D-alanyl-D-alanine + UDP-N-acetyl-alpha-D-glucosamine <=> Undecaprenyl-diphospho-N-acetylmuramoyl-(N-acetylglucosamine)-L-alanyl-D-glutamyl-meso-2,6-diaminopimeloyl-D-alanyl-D-alanine + UDP (R05032, EC 2.4.1.227). Catalysed by UDP-N-acetylglucosamine--N-acetylmuramyl-(pentapeptide) pyrophosphoryl-undecaprenol N-acetylglucosamine transferase: murG.
  di-trans,poly-cis-Undecaprenyl diphosphate => di-trans,poly-cis-Undecaprenyl phosphate. di-trans,poly-cis-Undecaprenyl diphosphate + H2O <=> di-trans,poly-cis-Undecaprenyl phosphate + Orthophosphate (R05627, EC 3.6.1.27). Catalysed by undecaprenyl-diphosphatase: EI427_02010.

[Other genes on the map]
  pbpC (EI427_13610): penicillin-binding protein 1C [K05367; EC 2.4.99.28]
  mrdA (EI427_15930): penicillin-binding protein 2 [K05515; EC 3.4.16.4]
  rodA (EI427_02520): peptidoglycan glycosyltransferase [K05837; EC 2.4.99.28]
  dacB (EI427_14730): serine-type D-Ala-D-Ala carboxypeptidase/endopeptidase (penicillin-binding protein 4) [K07259; EC 3.4.16.4, 3.4.21.-]

Name of this pathway: Peptidoglycan biosynthesis - Flammeovirga pectinis
KEGG pathway fll00550
Class: Metabolism > Glycan biosynthesis and metabolism
